# Enzyme classification (part 1 of 2)

Organism: Glycine max
Source: MapMan bin assignment (MapMan store resource 533)

Enzyme classification > EC_1 oxidoreductases (797):
LOC100820414, LOC102660230, LOC100801677, ALDH3J2, LOC100809929, LOC100811558, LOC100791502, glyma.05g112800, LOC100811155, glyma.07g159800, CYP94D24, F6H1, glyma.04g008600, LOC100801936, LOC100775581, glyma.10g114700, LOC100796809, LOC100795308, LOX7, glyma.20g159600, LOC100778017, glyma.07g083400, LOC100817159, LOC100782766, glyma.16g168900,
glyma.03g106600, LOC100785241, LOC100782454, glyma.08g306400, glyma.13g263900, LOC100778802, glyma.01g217000, glyma.01g009500, LOC100780543, LOC100811993, LOC100799906, LOC100777166, glyma.05g137600, LOC100791265, glyma.09g145300, glyma.18g131900, LOC100778988, glyma.u000100, glyma.08g169200, LOC100816392, LOC100784757, LOC100813145, LOC106797192, LOC100816688, LOC100781709,
LOC100779080, LOC100819247, glyma.08g208400, LOC100803041, glyma.13g338100, CHR2, glyma.08g351900, ALDH3H2, glyma.07g118100, LOC100783077, LOC100784444, LOC100777197, LOC100810187, LOC100796009, glyma.02g076300, glyma.09g201100, LOC111064653, glyma.18g193200, LOC100814779, glyma.04g105500, LOC100809071, LOC100776438, AKR1, ALDH3J1, LOC100798287,
LOC100819244, LOC100792753, LOC100779590, LOC100790761, LOC100790509, glyma.06g030200, LOC100796299, LOC102659833, LOC100778255, LOC100810270, LOC100811802, LOC100776216, LOC100782093, glyma.03g098900, LOC100817700, LOC100780475, LOC100781675, LOC100779065, LOC100786017, glyma.01g101300, LOC100786964, LOC100775325, LOC100809668, LOC100794607, LOC100797930,
glyma.08g352000, LOC100780243, glyma.11g186900, glyma.12g159100, LOC100817012, LOC100790340, LOC100813783, glyma.20g011000, glyma.08g250400, C4H1, LOC100790675, glyma.18g193300, LOC100792881, glyma.04g048200, LOC100782678, LOC100804946, glyma.20g101300, LOC547704, LOC100810271, glyma.09g142300, LOC100809971, glyma.01g190400, LOC100798918, LOC100790065, LOC113001148,
LOC100809985, LOC100789626, LOC100793950, LOC100811019, LOC100805244, LOC100794313, LOC100778451, LOC100805047, LOC100799650, LOC102663793, LOC100796699, LOC100809483, LOC100527615, glyma.12g173900, LOC100790902, LOC100781923, glyma.15g243400, glyma.08g359400, LOX2, LOC547694, LOC100808610, LOC100779395, glyma.08g160500, LOC121173975, LOC100812337,
ALDH3H4, glyma.20g053900, LOC100797739, LOC100781130, LOC100781020, LOC100806995, LOC100802560, LOC106799309, LOC100813706, LOC100788544, glyma.10g116200, glyma.13g261800, glyma.02g268500, LOC100818508, glyma.04g167700, LOC100803381, LOC100793768, glyma.u013600, glyma.04g189500, LOC100809329, LOC100798911, LOC100776770, SAN1B, LOC100815890, LOC100784128,
LOC100807617, LOC100802165, LOC100794065, CHR6, glyma.10g197300, LOX9, LOC100784139, glyma.01g105200, LOC100800451, LOC100779789, LOC100776222, LOC100804301, LOC100782292, LOC100815550, glyma.05g082700, LOC106797124, LOC100782558, LOC100813308, LOC100795683, LOC100803922, LOC100807982, CYP93E1, LOC100792037, CAD1, LOC100794787,
LOC100812087, LOC106795437, LOC100792480, LOC100815823, glyma.09g132400, LOC102669426, LOC100777769, LOC100810764, LOC100775806, LOC100806165, LOC100783091, LOC100816377, LOC100809526, LOC100817944, LOC100799744, LOC100803384, LOC100790979, LOC100787630, LOC100785427, LOC100788914, LOC100801089, LOC100820452, glyma.18g080600, glyma.09g142500, LOC100789941,
LOC102666324, LOC100808819, LOC100785423, LOC100798419, glyma.09g186100, LOC100787331, LOC100815292, LOC100807726, LOC100783298, glyma.19g003500, glyma.20g152300, LOC100792065, glyma.20g019100, glyma.20g007200, LOC100779962, LOC100785715, LOC100819653, LOC100808372, LOC100787037, LOC100818914, LOC100797670, glyma.12g160900, CHR5, LOC100812089, LOC100782971,
LOC102670080, CYP76O2, LOC100799432, glyma.09g169700, LOC100789291, glyma.11g062800, CYP71D10, LOC100790293, LOC100775228, LOC100819151, glyma.07g190000, LOC100788228, LOC100779851, CYP82A3, glyma.20g004800, LOC100791312, LOC100792657, LOC100805772, LOC100780461, LOC100820588, VLXB, glyma.17g209900, LOC100786103, LOC100793934, LOC100816901,
glyma.20g247100, LOC100810107, LOC100791791, LOC102663482, LOC100789049, LOC100777594, LOC100797662, LOC100804943, LOC100808862, glyma.10g275600, glyma.14g015000, LOC100790480, glyma.08g275700, glyma.06g017000, LOC100795497, LOC100814467, LOC100803877, LOC100792172, LOC100802193, LOC100799534, glyma.01g165700, LOC100782413, glyma.04g035400, LOC100780780, glyma.05g042500,
LOC100810870, glyma.12g042700, glyma.05g125100, LOXB1, LOC100780625, LOC100785254, glyma.20g189800, LOC100814392, glyma.06g008400, LOC100818520, glyma.07g209000, glyma.04g184800, LOC100800236, LOC100790757, LOC100810137, LOC100781684, glyma.11g060000, LOC100806940, LOC100778139, glyma.14g173500, ALDH3J3, glyma.15g109000, glyma.18g218400, LOC100816275, LOC100785449,
LOC100786497, LOC100803409, LOC100782970, glyma.20g041700, CYP83E8, LOC100810666, glyma.03g104200, LOC100798454, glyma.18g036100, LOC100780951, LOC100815477, LOC100797946, GA2OX4, LOC100812320, glyma.15g132700, LOC100812879, glyma.07g089900, glyma.08g307000, LOC100801312, LOC100790284, LOC100818208, glyma.07g136400, LOC100796276, glyma.20g006900, LOC100785815,
LOC100815570, LOC100785284, LOC100810923, IDH, LOC100804153, glyma.16g195800, glyma.09g271000, glyma.10g115900, LOC100786887, glyma.15g133200, LOC100806921, glyma.08g097100, LOC100780114, CYP72A69, LOC100777264, LOC100778056, LOC100811543, LOC100775195, LOC100815640, LOC100808915, LOC100805576, LOC100797606, LOC100810391, LOC100800947, LOC100783602,
LOC100793075, LOC100781909, glyma.08g235500, LOC100812197, glyma.04g131200, glyma.06g128200, LOC106798389, LOC100803079, LOC102667868, LOC100797504, glyma.18g184600, glyma.19g070500, glyma.09g076700, LOC102670317, glyma.07g194400, LOC100799221, glyma.20g027800, LOC100804462, LOC100799715, glyma.13g366900, glyma.05g022000, LOC100806682, LOC100817468, glyma.01g109000, LOC100818482,
LOC100802131, LOC100814926, LOC100801855, LOC100807079, LOC732592, LOC100782631, LOC100802323, LOC100808901, ALDH3I1, glyma.16g194700, LOC100809768, LOC100782181, LOC100783085, IFR2, glyma.19g004300, LOC100789406, LOC100794074, glyma.07g175200, LOC100813175, LOC100789281, LOC100782998, LOC100792382, LOC100815921, LOC100792360, LOC100809461,
LOC100820310, LOC100795540, LOC100793336, LOC100788301, LOC100793354, LOC100807998, LOC100817669, LOC113000140, glyma.08g015600, LOX10, glyma.07g015700, LOC100789929, LOC100791301, LOC100786255, glyma.07g007100, LOC100798388, LOC100810679, IFS2, LOC100527070, glyma.05g152600, LOC100807298, LOC100782715, glyma.05g122000, glyma.17g077600, CHR3,
LOC121172710, LOC100797559, LOC100816880, LOC100781946, glyma.09g262500, LOC100779987, glyma.08g250500, CYP71A9, LOC100775942, LOC106794123, LOC100813159, LOC106797238, LOC102669992, LOC100807798, glyma.12g029600, LOC100783009, glyma.07g006700, LOC100786425, CYP82C1, glyma.18g052200, LOC100801225, LOC100790001, LOC100799990, LOC100800519, LOC100803876,
LOC100811042, glyma.06g246100, glyma.15g133100, glyma.15g153700, GA2OX1, LOC100787800, LOC100818199, glyma.14g005700, glyma.15g233300, LOC100806800, glyma.16g197500, LOC100819222, LOC100779477, glyma.13g006000, LOC100798427, glyma.08g169600, LOC100794503, LOC100777788, LOC100793405, glyma.19g098800, ALDH3F1, LOC106796618, LOC100781137, LOC100789278, LOC100785480,
glyma.20g007300, glyma.08g276100, LOC100791088, LOC100785621, LOC100806672, LOC100815246, glyma.20g088400, glyma.02g007200, LOC100814157, LOC100775275, glyma.01g108400, LOC100796085, glyma.03g030300, LOC100815453, LOC102663998, glyma.03g248700, LOC100812336, LOC100808948, glyma.17g261900, LOC100802501, glyma.02g039200, LOC100816983, LOC100786719, glyma.09g027100, LOC100780806,
glyma.17g125200, glyma.11g144100, glyma.09g028200, LOC100791509, glyma.09g145000, LOC100806093, LOC100809563, LOC100807367, glyma.16g089100, glyma.05g052000, glyma.07g143400, LOC100778568, LOC100787893, LOC100792017, LOC100788874, glyma.18g201900, glyma.13g347600, LOC100795575, LOC100788826, glyma.16g096200, glyma.06g284300, glyma.15g243200, glyma.15g156300, LOC100790209, LOC100800810,
LOC100805270, LOC100781004, glyma.04g030200, SAN1A, LOC100803451, LOC547835, glyma.09g142700, LOC100787489, glyma.02g167300, LOC100785686, glyma.07g006800, LOC100802685, LOC100808827, LOC100793145, LOC100808617, glyma.05g082800, LOC100807699, glyma.09g267300, glyma.15g242600, LOC100786176, glyma.15g257400, LOC100792128, glyma.05g063300, glyma.06g072400, LOC100798339,
glyma.08g169700, LOC100780246, LOC732593, glyma.09g142800, LOC100777564, LOC100782355, LOC100803880, LOC100814172, LOC100807968, LOC100812862, LOC100777115, LOC100796100, LOC100816003, LOC100803358, LOC100790408, LOC100788951, LOC100794711, glyma.11g080900, LOC100784239, LOC100795528, F6H3, LOC100819646, LOC100788550, CYP72A67, LOC100306108,
LOC100818000, LOC100778750, LOC100779689, LOC100779366, LOC100815672, LOC102661081, glyma.09g186500, PAO1, LOX3, LOC100779140, LOC121174670, LOC100792735, LOC100801791, LOC100780605, GA2OX2, LOC100808690, LOC100776134, CYP71A10, LOC100817152, glyma.11g197800, LOC100810636, glyma.16g096300, LOC102659434, glyma.07g202400, HEMG,
LOC100804509, LOC100813357, glyma.02g298700, LOC100797188, LOC100802459, VLXC, LOC100775285, LOC100813407, glyma.20g046000, LOC100810526, GA20OX7, CYP78A10, LOC100819758, LOC100778040, LOC100781191, LOC100778572, LOC100793997, glyma.15g074300, LOC100779078, LOC100781731, LOC106796737, LOC100791440, glyma.09g049600, LOC100801472, LOC100798971,
LOC100795239, ALDH3F2, LOC100781617, glyma.19g005100, LOC100787378, LOC100779180, LOC100809902, glyma.16g011700, ALDH3J4, LOC100802887, LOC100793649, LOC100811138, LOC100810518, LOC100818732, IFR1, LOC100787507, LOC100812108, glyma.04g113600, LOC100790445, LOC100782866, LOC100775440, LOC100789478, glyma.05g094600, glyma.17g162300, LOC100797749,
LOC100788233, LOC100806039, LOC100812416, glyma.07g137200, LOC100775521, glyma.05g141300, LOC100781072, LOC100806378, LOC100801058, glyma.09g223200, LOC100781782, glyma.09g186000, CYP82A2, LOC100799703, glyma.15g245000, CYP83D1, LOC100807166, LOC100796116, LOC100816810, glyma.05g051900, ALDH3H3, LOC100811411, LOC106794180, LOC100785175, glyma.06g035600,
glyma.09g143100, F6H2, LOC100786574, LOC100819183, LOC100777753, LOC100801581, LOC100809492, CHR4, LOC100779120, glyma.06g202400, glyma.08g359200, LOC100817405, glyma.10g115200, LOC100797528, LOC100805640, LOC100778293, LOC100801007, LOC100779934, glyma.08g189400, LOC100775893, LOC100810503, LOC100794532, LOC100790231, LOC100794610, LOC100778953,
IFS1, ALDH3H1, LOC100803017, LOC100794707, LOC100777623, LOC100812491, LOC100776660, W1, glyma.07g126100, LOC100803766, glyma.19g014800, glyma.09g186200, glyma.20g172500, glyma.08g363900, glyma.03g030100, LOC100796956, LOC100808851, LOC100799343, LOC100798486, LOC100807459, LOC100798291, glyma.02g125000, LOC102662170, glyma.11g116900, LOC100787727,
LOC100813682, LOC100806252, LOC100802619, LOC100792296, LOC100798509, glyma.18g134000, LOC100798722, glyma.17g175300, LOC100784676, LOC102667924, glyma.20g192900, LOC100816981, LOC100808323, glyma.19g054000, glyma.04g035300, LOC100802882, LOC100800554, LOC102665189, LOC100802304, glyma.05g114400, LOC100801160, LOC100814128, LOC100788318, LOC100786800, LOC100775353,
LOC100817439, LOC100792148, LOC100790198, glyma.20g067000, LOC100789430, glyma.10g287900, LOC100816064, LOC100782741, LOC100801325, glyma.07g146000, glyma.u013700, glyma.08g280500, glyma.04g181400, LOC100791737, glyma.05g098600, LOC100786456, LOC100810481, LOC100789019, glyma.07g135000, glyma.01g164600, glyma.07g267000, glyma.10g072600

Enzyme classification > EC_2 transferases (1008):
AT133, BSAS, CRK17, CRK33, CRK78, DHBK, FG1, FG3, glyma.01g013400, glyma.01g021900, glyma.01g028000, glyma.01g033100, glyma.01g033600, glyma.01g071900, glyma.01g083200, glyma.01g085400, glyma.01g085600, glyma.01g090500, glyma.01g112000, glyma.01g114900, glyma.01g140700, glyma.01g143400, glyma.01g147300, glyma.01g152200, glyma.01g159300,
glyma.01g168800, glyma.01g188800, glyma.01g206300, glyma.01g206400, glyma.02g073800, glyma.02g100500, glyma.02g104400, glyma.02g105100, glyma.02g121000, glyma.02g183300, glyma.02g187900, glyma.02g189800, glyma.02g194600, glyma.02g215300, glyma.02g233100, glyma.02g237200, glyma.02g310200, glyma.03g020300, glyma.03g026800, glyma.03g036900, glyma.03g037700, glyma.03g090300, glyma.03g090400, glyma.03g090600, glyma.03g095800,
glyma.03g096100, glyma.03g103200, glyma.03g105600, glyma.03g115900, glyma.03g122700, glyma.03g149100, glyma.03g187100, glyma.03g253600, glyma.04g047000, glyma.04g080100, glyma.04g100500, glyma.04g108800, glyma.04g109200, glyma.04g109800, glyma.04g115300, glyma.04g117000, glyma.04g117200, glyma.04g117300, glyma.04g123200, glyma.04g125900, glyma.04g136100, glyma.04g151200, glyma.04g151700, glyma.04g170000, glyma.04g188100,
glyma.04g194400, glyma.04g227800, glyma.04g230300, glyma.05g046200, glyma.05g055300, glyma.05g055400, glyma.05g071100, glyma.05g088500, glyma.05g090300, glyma.05g098500, glyma.05g099900, glyma.05g114100, glyma.05g116100, glyma.05g116500, glyma.05g139100, glyma.05g144600, glyma.05g153100, glyma.05g189300, glyma.05g223300, glyma.06g020200, glyma.06g042500, glyma.06g088700, glyma.06g118500, glyma.06g150700, glyma.06g241400,
glyma.06g243800, glyma.06g244100, glyma.06g247800, glyma.06g252600, glyma.06g256500, glyma.06g257100, glyma.06g257200, glyma.06g257400, glyma.06g257700, glyma.06g258300, glyma.06g261300, glyma.06g262600, glyma.07g014000, glyma.07g029700, glyma.07g048700, glyma.07g058300, glyma.07g067300, glyma.07g067600, glyma.07g105500, glyma.07g127700, glyma.07g162500, glyma.07g175800, glyma.07g186500, glyma.07g188500, glyma.07g220700,
glyma.07g221700, glyma.08g003800, glyma.08g019700, glyma.08g065600, glyma.08g101000, glyma.08g167300, glyma.08g167400, glyma.08g167500, glyma.08g179500, glyma.08g198600, glyma.08g220700, glyma.08g226500, glyma.08g246900, glyma.08g247100, glyma.08g247200, glyma.08g278400, glyma.08g284200, glyma.08g287900, glyma.08g306300, glyma.08g334300, glyma.08g338200, glyma.08g338700, glyma.08g338900, glyma.08g348600, glyma.08g352400,
glyma.08g357500, glyma.09g055800, glyma.09g066600, glyma.09g076400, glyma.09g079700, glyma.09g112000, glyma.09g113600, glyma.09g119600, glyma.09g173800, glyma.09g181500, glyma.09g181800, glyma.09g183200, glyma.09g194500, glyma.09g198600, glyma.09g239700, glyma.09g241500, glyma.09g243400, glyma.09g253800, glyma.09g254000, glyma.09g254100, glyma.09g280400, glyma.10g050900, glyma.10g061300, glyma.10g071900, glyma.10g087800,
glyma.10g088300, glyma.10g096600, glyma.10g111500, glyma.10g134900, glyma.10g176300, glyma.10g194100, glyma.10g239600, glyma.10g245600, glyma.10g247900, glyma.10g253500, glyma.10g254200, glyma.10g271700, glyma.10g279500, glyma.11g036600, glyma.11g039600, glyma.11g044100, glyma.11g054400, glyma.11g060700, glyma.11g151600, glyma.11g158700, glyma.11g162900, glyma.11g164600, glyma.11g176700, glyma.11g186200, glyma.11g197200,
glyma.11g219800, glyma.12g058300, glyma.12g063300, glyma.12g113300, glyma.12g119600, glyma.12g143300, glyma.12g144300, glyma.12g145300, glyma.12g149400, glyma.12g155600, glyma.12g157300, glyma.12g161900, glyma.12g163400, glyma.12g212600, glyma.12g212700, glyma.13g025200, glyma.13g031800, glyma.13g032800, glyma.13g033100, glyma.13g033300, glyma.13g033800, glyma.13g034300, glyma.13g061400, glyma.13g072000, glyma.13g160900,
glyma.13g166900, glyma.13g167000, glyma.13g173600, glyma.13g196400, glyma.13g209100, glyma.13g252100, glyma.13g283300, glyma.13g283800, glyma.13g313100, glyma.13g353000, glyma.13g358100, glyma.14g005000, glyma.14g008800, glyma.14g016500, glyma.14g029300, glyma.14g043800, glyma.14g073400, glyma.14g100400, glyma.14g105000, glyma.14g128600, glyma.14g151500, glyma.14g153400, glyma.14g165200, glyma.14g198300, glyma.14g200700,
glyma.15g002600, glyma.15g048500, glyma.15g054400, glyma.15g059300, glyma.15g065000, glyma.15g065500, glyma.15g084500, glyma.15g120600, glyma.15g133400, glyma.15g161300, glyma.15g162200, glyma.15g169400, glyma.15g210200, glyma.15g212300, glyma.15g229100, glyma.15g237100, glyma.15g258400, glyma.16g033200, glyma.16g033300, glyma.16g064400, glyma.16g065200, glyma.16g065600, glyma.16g083200, glyma.16g100000, glyma.16g109800,
glyma.16g134100, glyma.16g202300, glyma.17g023800, glyma.17g054800, glyma.17g065900, glyma.17g084200, glyma.17g137500, glyma.17g156500, glyma.17g159700, glyma.17g181900, glyma.17g189400, glyma.17g189900, glyma.17g195700, glyma.17g198600, glyma.17g214300, glyma.17g214800, glyma.18g016100, glyma.18g021000, glyma.18g057800, glyma.18g085800, glyma.18g103600, glyma.18g110400, glyma.18g121700, glyma.18g134800, glyma.18g142100,
glyma.18g144800, glyma.18g171500, glyma.18g198200, glyma.18g199100, glyma.18g204100, glyma.18g250600, glyma.18g251200, glyma.18g254300, glyma.18g254400, glyma.18g268000, glyma.18g269300, glyma.18g271300, glyma.18g272800, glyma.18g273800, glyma.18g301000, glyma.19g021000, glyma.19g023500, glyma.19g028000, glyma.19g029600, glyma.19g060800, glyma.19g079500, glyma.19g086900, glyma.19g103500, glyma.19g106600, glyma.19g186400,
glyma.19g187600, glyma.19g187700, glyma.19g230400, glyma.19g241900, glyma.19g242100, glyma.19g251100, glyma.20g003600, glyma.20g109300, glyma.20g118400, glyma.20g139800, glyma.20g180700, glyma.20g196200, glyma.20g246600, glyma.u001500, glyma.u013100, glyma.u014200, glyma.u014300, glyma.u014800, glyma.u024800, glyma.u025200, GT4, IF7GT, IF7GT3, IF7GT5, IF7GT6

Identifier: 50
Child terms with annotated genes: Enzyme classification > EC_1 oxidoreductases (797); Enzyme classification > EC_2 transferases (1008); Enzyme classification > EC_3 hydrolases (447); Enzyme classification > EC_4 lyases (52); Enzyme classification > EC_5 isomerases (18); Enzyme classification > EC_6 ligases (15)
